FANhyb_rscf00001621.1.g00001.1 targets (part 4 of 4)
Fragaria x ananassa, PlantRegMap

Method: promoter scan with the factor's binding motif, no further support

Genes with the motif in their promoter, continued:
FANhyb_rscf00002083.1.g00002.1, FANhyb_icon16035277_o.1.g00001.1, FANhyb_rscf00000097.1.g00008.1, FANhyb_icon00025533_a.1.g00001.1, FANhyb_icon16090609_s.1.g00001.1, FANhyb_icon00012914_a.1.g00001.1, FANhyb_rscf00000052.1.g00026.1, FANhyb_icon20407369_s.1.g00001.1, FANhyb_icon00002753_a.1.g00001.1, FANhyb_icon00047720_a.1.g00001.1, FANhyb_icon20297271_s.1.g00001.1, FANhyb_icon00006898_a.1.g00001.1, FANhyb_icon16687983_s.1.g00001.1, FANhyb_icon00008786_a.1.g00001.1, FANhyb_icon16830689_o.1.g00001.1, FANhyb_rscf00000083.1.g00016.1, FANhyb_icon00005012_a.1.g00001.1, FANhyb_icon00012965_a.1.g00001.1, FANhyb_icon00054171_a.1.g00001.1, FANhyb_rscf00000001.1.g00042.1, FANhyb_rscf00000458.1.g00004.1, FANhyb_icon19587177_s.1.g00001.1, FANhyb_rscf00000022.1.g00011.1, FANhyb_rscf00003992.1.g00001.1, FANhyb_icon00047273_a.1.g00001.1,
FANhyb_icon00004675_a.1.g00001.1, FANhyb_rscf00000224.1.g00010.1, FANhyb_icon00045029_a.1.g00001.1, FANhyb_icon17899459_s.1.g00001.1, FANhyb_rscf00000783.1.g00004.1, FANhyb_icon00049710_a.1.g00001.1, FANhyb_rscf00000125.1.g00008.1, FANhyb_icon00002535_a.1.g00001.1, FANhyb_rscf00003067.1.g00001.1, FANhyb_icon14221399_s.1.g00001.1, FANhyb_icon00032098_a.1.g00001.1, FANhyb_rscf00000228.1.g00004.1, FANhyb_icon00004561_a.1.g00001.1, FANhyb_icon00012557_a.1.g00001.1, FANhyb_icon14359179_s.1.g00001.1, FANhyb_rscf00001933.1.g00002.1, FANhyb_icon19947017_s.1.g00001.1, FANhyb_icon17215944_o.1.g00001.1, FANhyb_icon00028779_a.1.g00001.1, FANhyb_icon00009760_a.1.g00001.1, FANhyb_icon15956726_o.1.g00001.1, FANhyb_icon00038626_a.1.g00001.1, FANhyb_rscf00001160.1.g00002.1, FANhyb_rscf00000623.1.g00001.1, FANhyb_icon00007556_a.1.g00001.1,
FANhyb_icon19563513_s.1.g00001.1, FANhyb_rscf00000545.1.g00002.1, FANhyb_rscf00003776.1.g00001.1, FANhyb_icon13350301_o.1.g00001.1, FANhyb_rscf00000501.1.g00003.1, FANhyb_rscf00005023.1.g00001.1, FANhyb_rscf00003460.1.g00001.1, FANhyb_icon18220211_s.1.g00001.1, FANhyb_icon00012833_a.1.g00001.1, FANhyb_rscf00001977.1.g00002.1, FANhyb_icon17484986_s.1.g00001.1, FANhyb_rscf00000207.1.g00009.1, FANhyb_rscf00001165.1.g00002.1, FANhyb_icon18385291_s.1.g00001.1, FANhyb_icon14265197_r.1.g00001.1, FANhyb_rscf00000611.1.g00008.1, FANhyb_icon18878081_s.1.g00001.1, FANhyb_rscf00002361.1.g00001.1, FANhyb_icon00020040_a.1.g00001.1, FANhyb_icon00053704_a.1.g00001.1, FANhyb_rscf00005958.1.g00001.1, FANhyb_icon00001094_a.1.g00001.1, FANhyb_rscf00000025.1.g00001.1, FANhyb_rscf00000595.1.g00006.1, FANhyb_rscf00000018.1.g00005.1,
FANhyb_icon16591999_s.1.g00001.1, FANhyb_rscf00000104.1.g00004.1, FANhyb_icon15790744_s.1.g00001.1, FANhyb_rscf00003165.1.g00002.1, FANhyb_icon13509851_r.1.g00001.1, FANhyb_rscf00005388.1.g00001.1, FANhyb_rscf00000490.1.g00007.1, FANhyb_icon18739561_s.1.g00001.1, FANhyb_icon00033907_a.1.g00001.1, FANhyb_rscf00000336.1.g00008.1, FANhyb_icon15797180_o.1.g00001.1, FANhyb_rscf00000073.1.g00003.1, FANhyb_icon00031022_a.1.g00001.1, FANhyb_icon00021328_a.1.g00001.1, FANhyb_icon18256847_o.1.g00001.1, FANhyb_icon13766547_s.1.g00001.1, FANhyb_icon18308105_o.1.g00001.1, FANhyb_icon00004242_a.1.g00001.1, FANhyb_icon15925160_o.1.g00001.1, FANhyb_icon00029265_a.1.g00001.1, FANhyb_rscf00000932.1.g00003.1, FANhyb_icon20225475_s.1.g00001.1, FANhyb_icon19185231_o.1.g00001.1, FANhyb_icon15385905_s.1.g00001.1, FANhyb_icon00035817_a.1.g00001.1,
FANhyb_icon14629641_s.1.g00001.1, FANhyb_rscf00000436.1.g00002.1, FANhyb_rscf00000140.1.g00011.1, FANhyb_icon13637937_r.1.g00001.1, FANhyb_icon00000171_a.1.g00001.1, FANhyb_icon00013105_a.1.g00001.1, FANhyb_rscf00001296.1.g00003.1, FANhyb_icon00020976_a.1.g00001.1, FANhyb_icon00052274_a.1.g00001.1, FANhyb_icon18525227_o.1.g00001.1, FANhyb_icon17128425_s.1.g00001.1, FANhyb_icon16917274_o.1.g00001.1, FANhyb_icon00014006_a.1.g00001.1, FANhyb_icon16575469_r.1.g00001.1, FANhyb_icon00001126_a.1.g00001.1, FANhyb_rscf00001044.1.g00001.1, FANhyb_icon00004256_a.1.g00001.1, FANhyb_icon00053990_a.1.g00001.1, FANhyb_icon15334895_s.1.g00001.1, FANhyb_icon00018294_a.1.g00002.1, FANhyb_icon14460463_r.1.g00001.1, FANhyb_iscf00053007_s.1.g00001.1, FANhyb_rscf00000163.1.g00017.1, FANhyb_rscf00000015.1.g00017.1, FANhyb_icon00051398_a.1.g00001.1,
FANhyb_rscf00001194.1.g00001.1, FANhyb_rscf00000887.1.g00004.1, FANhyb_icon17043354_o.1.g00001.1, FANhyb_rscf00000617.1.g00009.1, FANhyb_icon17720111_o.1.g00001.1, FANhyb_icon13417369_s.1.g00001.1, FANhyb_rscf00006295.1.g00001.1, FANhyb_icon18506415_s.1.g00001.1, FANhyb_icon00016438_a.1.g00001.1, FANhyb_icon00016408_a.1.g00001.1, FANhyb_rscf00002606.1.g00001.1, FANhyb_icon13986195_s.1.g00001.1, FANhyb_icon00036906_a.1.g00001.1, FANhyb_rscf00000530.1.g00005.1, FANhyb_icon00047389_a.1.g00001.1, FANhyb_rscf00000081.1.g00009.1, FANhyb_icon18508075_o.1.g00001.1, FANhyb_icon19644479_s.1.g00001.1, FANhyb_rscf00001186.1.g00004.1, FANhyb_rscf00005071.1.g00002.1, FANhyb_rscf00000828.1.g00001.1, FANhyb_icon00045921_a.1.g00001.1, FANhyb_icon18623111_o.1.g00001.1, FANhyb_iscf00115498_s.1.g00001.1, FANhyb_rscf00000707.1.g00002.1,
FANhyb_rscf00000121.1.g00002.1, FANhyb_rscf00000061.1.g00005.1, FANhyb_rscf00000234.1.g00012.1, FANhyb_rscf00000091.1.g00011.1, FANhyb_icon17054632_s.1.g00001.1, FANhyb_rscf00000257.1.g00012.1, FANhyb_icon00039626_a.1.g00001.1, FANhyb_rscf00000928.1.g00005.1, FANhyb_icon16270457_s.1.g00001.1, FANhyb_icon18338931_o.1.g00001.1, FANhyb_rscf00001448.1.g00005.1, FANhyb_rscf00000358.1.g00005.1, FANhyb_icon16703539_s.1.g00001.1, FANhyb_icon13685319_r.1.g00001.1, FANhyb_icon00019395_a.1.g00001.1, FANhyb_rscf00005732.1.g00001.1, FANhyb_rscf00000505.1.g00003.1, FANhyb_rscf00004157.1.g00001.1, FANhyb_rscf00002422.1.g00002.1, FANhyb_icon20070007_s.1.g00001.1, FANhyb_rscf00001940.1.g00002.1, FANhyb_icon00042521_a.1.g00001.1, FANhyb_icon19942091_s.1.g00001.1, FANhyb_rscf00000620.1.g00001.1, FANhyb_icon17850893_o.1.g00001.1,
FANhyb_icon17268882_s.1.g00001.1, FANhyb_icon00019531_a.1.g00001.1, FANhyb_icon15926750_r.1.g00001.1, FANhyb_icon00022784_a.1.g00001.1, FANhyb_icon00043993_a.1.g00001.1, FANhyb_icon00022093_a.1.g00001.1, FANhyb_rscf00007586.1.g00001.1, FANhyb_icon17402580_o.1.g00001.1, FANhyb_icon00052223_a.1.g00001.1, FANhyb_icon18652181_o.1.g00001.1, FANhyb_rscf00005407.1.g00001.1, FANhyb_iscf00086371_s.1.g00002.1, FANhyb_icon00043606_a.1.g00001.1, FANhyb_icon14643325_r.1.g00001.1, FANhyb_rscf00000410.1.g00008.1, FANhyb_icon00001957_a.1.g00001.1, FANhyb_rscf00000844.1.g00002.1, FANhyb_icon00015318_a.1.g00001.1, FANhyb_icon15325775_s.1.g00001.1, FANhyb_icon18990619_o.1.g00001.1, FANhyb_icon19464285_s.1.g00001.1, FANhyb_icon00017308_a.1.g00001.1, FANhyb_rscf00001970.1.g00001.1, FANhyb_icon13651491_s.1.g00001.1, FANhyb_icon19231295_s.1.g00001.1,
FANhyb_icon18515521_o.1.g00001.1, FANhyb_icon18686081_s.1.g00001.1, FANhyb_rscf00003154.1.g00001.1, FANhyb_rscf00000329.1.g00021.1, FANhyb_icon19212425_s.1.g00001.1, FANhyb_icon00063424_a.1.g00001.1, FANhyb_rscf00000027.1.g00002.1, FANhyb_icon16858880_r.1.g00001.1, FANhyb_icon00038391_a.1.g00001.1, FANhyb_icon00002671_a.1.g00001.1, FANhyb_icon17941757_o.1.g00001.1, FANhyb_rscf00000023.1.g00027.1, FANhyb_rscf00000471.1.g00006.1, FANhyb_icon17697755_o.1.g00001.1, FANhyb_icon15529884_r.1.g00001.1, FANhyb_icon00000515_a.1.g00001.1, FANhyb_icon16624057_r.1.g00001.1, FANhyb_icon20614966_s.1.g00001.1, FANhyb_icon15044401_s.1.g00001.1, FANhyb_rscf00003659.1.g00001.1, FANhyb_rscf00006651.1.g00001.1, FANhyb_icon00048081_a.1.g00001.1, FANhyb_icon00039539_a.1.g00001.1, FANhyb_icon19112565_s.1.g00001.1, FANhyb_icon16477199_o.1.g00001.1,
FANhyb_icon00047378_a.1.g00001.1, FANhyb_rscf00001088.1.g00004.1, FANhyb_icon18956705_s.1.g00001.1, FANhyb_rscf00000923.1.g00003.1, FANhyb_rscf00000612.1.g00003.1, FANhyb_rscf00006115.1.g00002.1, FANhyb_rscf00004593.1.g00001.1, FANhyb_icon19898827_s.1.g00001.1, FANhyb_rscf00005849.1.g00001.1, FANhyb_icon00006042_a.1.g00001.1, FANhyb_rscf00004324.1.g00001.1, FANhyb_rscf00006238.1.g00001.1, FANhyb_icon00008698_a.1.g00001.1, FANhyb_rscf00000773.1.g00005.1, FANhyb_rscf00001475.1.g00002.1, FANhyb_icon00006006_a.1.g00001.1, FANhyb_icon18705567_o.1.g00001.1, FANhyb_icon00018532_a.1.g00001.1, FANhyb_rscf00000354.1.g00011.1, FANhyb_icon00000455_a.1.g00001.1, FANhyb_icon00006396_a.1.g00001.1, FANhyb_icon00026527_a.1.g00001.1, FANhyb_icon00025960_a.1.g00001.1, FANhyb_icon00023367_a.1.g00001.1, FANhyb_icon00017931_a.1.g00001.1,
FANhyb_icon00016747_a.1.g00001.1, FANhyb_icon00002083_a.1.g00001.1, FANhyb_rscf00000061.1.g00025.1, FANhyb_rscf00001572.1.g00002.1, FANhyb_icon18951161_s.1.g00001.1, FANhyb_icon15990013_r.1.g00001.1, FANhyb_rscf00000230.1.g00013.1, FANhyb_rscf00004185.1.g00003.1, FANhyb_icon16426089_o.1.g00001.1, FANhyb_rscf00000306.1.g00002.1, FANhyb_icon00003333_a.1.g00001.1, FANhyb_icon00009074_a.1.g00001.1, FANhyb_icon17032334_s.1.g00001.1, FANhyb_icon00036474_a.1.g00001.1, FANhyb_icon18033205_s.1.g00001.1, FANhyb_rscf00004557.1.g00001.1, FANhyb_iscf00075970_r.1.g00001.1, FANhyb_icon00009589_a.1.g00001.1, FANhyb_rscf00000287.1.g00005.1, FANhyb_icon14640547_r.1.g00001.1, FANhyb_icon00039968_a.1.g00001.1, FANhyb_icon18651461_s.1.g00001.1, FANhyb_icon20235835_s.1.g00001.1, FANhyb_icon00057258_a.1.g00001.1, FANhyb_icon00017573_a.1.g00001.1,
FANhyb_rscf00000438.1.g00005.1, FANhyb_icon00014126_a.1.g00001.1, FANhyb_icon16510279_o.1.g00001.1, FANhyb_icon18058697_s.1.g00001.1, FANhyb_icon00028093_a.1.g00001.1, FANhyb_icon00000798_a.1.g00001.1, FANhyb_rscf00000291.1.g00012.1, FANhyb_icon15871660_o.1.g00001.1, FANhyb_rscf00000200.1.g00011.1, FANhyb_icon20190673_s.1.g00001.1, FANhyb_icon00037159_a.1.g00001.1, FANhyb_icon19995579_s.1.g00001.1, FANhyb_rscf00000626.1.g00006.1, FANhyb_icon16494499_o.1.g00001.1, FANhyb_icon14236623_s.1.g00001.1, FANhyb_icon16398609_s.1.g00001.1, FANhyb_rscf00000022.1.g00008.1, FANhyb_icon19234573_s.1.g00001.1, FANhyb_icon20391887_s.1.g00001.1, FANhyb_icon00025323_a.1.g00001.1, FANhyb_icon00016601_a.1.g00001.1, FANhyb_icon00008610_a.1.g00001.1, FANhyb_icon19067967_s.1.g00001.1, FANhyb_rscf00000581.1.g00004.1, FANhyb_icon00049956_a.1.g00001.1,
FANhyb_icon00029167_a.1.g00001.1, FANhyb_icon00024430_a.1.g00001.1, FANhyb_icon00045661_a.1.g00001.1, FANhyb_rscf00000128.1.g00014.1, FANhyb_icon00048278_a.1.g00001.1, FANhyb_icon00010857_a.1.g00001.1, FANhyb_icon15140005_o.1.g00001.1, FANhyb_rscf00001051.1.g00001.1, FANhyb_icon00024891_a.1.g00001.1, FANhyb_icon00005561_a.1.g00001.1, FANhyb_icon20308447_s.1.g00001.1, FANhyb_icon00027359_a.1.g00001.1, FANhyb_rscf00000284.1.g00008.1, FANhyb_icon00013011_a.1.g00001.1, FANhyb_rscf00005454.1.g00002.1, FANhyb_rscf00001482.1.g00004.1, FANhyb_rscf00000318.1.g00009.1, FANhyb_rscf00000503.1.g00003.1, FANhyb_rscf00001755.1.g00004.1, FANhyb_rscf00000101.1.g00006.1, FANhyb_icon17888047_s.1.g00001.1, FANhyb_icon00006898_a.1.g00002.1, FANhyb_icon00012089_a.1.g00001.1, FANhyb_icon20146189_s.1.g00001.1, FANhyb_rscf00000232.1.g00007.1,
FANhyb_icon00001162_a.1.g00001.1, FANhyb_rscf00000962.1.g00005.1, FANhyb_rscf00000414.1.g00002.1, FANhyb_rscf00000959.1.g00001.1, FANhyb_icon18143367_s.1.g00001.1, FANhyb_rscf00000071.1.g00008.1, FANhyb_rscf00006938.1.g00002.1, FANhyb_rscf00000918.1.g00007.1, FANhyb_icon15821486_s.1.g00001.1, FANhyb_icon00008999_a.1.g00001.1, FANhyb_icon19283781_s.1.g00001.1, FANhyb_icon00021071_a.1.g00001.1, FANhyb_icon00054124_a.1.g00001.1, FANhyb_rscf00005085.1.g00001.1, FANhyb_icon17771401_o.1.g00001.1, FANhyb_icon00021497_a.1.g00001.1, FANhyb_rscf00002481.1.g00001.1, FANhyb_icon19248307_r.1.g00001.1, FANhyb_rscf00005889.1.g00001.1, FANhyb_icon00051755_a.1.g00001.1, FANhyb_icon00016258_a.1.g00001.1, FANhyb_icon00017083_a.1.g00001.1, FANhyb_icon00028925_a.1.g00001.1, FANhyb_rscf00000511.1.g00004.1, FANhyb_rscf00000175.1.g00008.1,
FANhyb_rscf00002947.1.g00002.1, FANhyb_rscf00006832.1.g00001.1, FANhyb_rscf00000198.1.g00007.1, FANhyb_icon00021337_a.1.g00001.1, FANhyb_icon15585146_o.1.g00001.1, FANhyb_icon00010307_a.1.g00001.1, FANhyb_rscf00000410.1.g00003.1, FANhyb_icon00056394_a.1.g00001.1, FANhyb_icon00007310_a.1.g00001.1, FANhyb_icon00001366_a.1.g00001.1, FANhyb_icon00000300_a.1.g00001.1, FANhyb_icon00056046_a.1.g00001.1, FANhyb_rscf00000181.1.g00010.1, FANhyb_rscf00000454.1.g00010.1, FANhyb_icon00006493_a.1.g00001.1, FANhyb_rscf00001053.1.g00006.1, FANhyb_icon00003764_a.1.g00001.1, FANhyb_rscf00005576.1.g00002.1, FANhyb_rscf00003378.1.g00001.1, FANhyb_icon20367767_s.1.g00001.1, FANhyb_icon00016892_a.1.g00001.1, FANhyb_icon00033382_a.1.g00001.1, FANhyb_icon00019654_a.1.g00001.1, FANhyb_icon00005847_a.1.g00001.1, FANhyb_rscf00004319.1.g00001.1,
FANhyb_icon19273903_o.1.g00001.1, FANhyb_rscf00001822.1.g00003.1, FANhyb_icon00047476_a.1.g00001.1, FANhyb_rscf00000379.1.g00007.1, FANhyb_icon00007836_a.1.g00001.1, FANhyb_icon00050028_a.1.g00001.1, FANhyb_icon20626856_s.1.g00001.1, FANhyb_icon18658893_s.1.g00001.1, FANhyb_icon17867807_o.1.g00001.1, FANhyb_rscf00000025.1.g00023.1, FANhyb_icon00025815_a.1.g00001.1, FANhyb_icon20379969_s.1.g00001.1, FANhyb_icon15376073_s.1.g00002.1, FANhyb_rscf00002284.1.g00002.1, FANhyb_icon00022141_a.1.g00001.1, FANhyb_icon16289261_o.1.g00001.1, FANhyb_rscf00001178.1.g00003.1, FANhyb_icon14678525_r.1.g00001.1, FANhyb_icon00052594_a.1.g00001.1, FANhyb_icon00038607_a.1.g00001.1, FANhyb_icon00040178_a.1.g00001.1, FANhyb_icon15846022_s.1.g00001.1, FANhyb_icon13899599_s.1.g00001.1, FANhyb_icon00042950_a.1.g00001.1, FANhyb_rscf00000771.1.g00001.1,
FANhyb_rscf00000382.1.g00004.1, FANhyb_icon00012937_a.1.g00001.1, FANhyb_rscf00000290.1.g00001.1, FANhyb_icon19763469_s.1.g00001.1, FANhyb_rscf00000359.1.g00010.1, FANhyb_rscf00000011.1.g00023.1, FANhyb_icon00023885_a.1.g00001.1, FANhyb_icon18605129_s.1.g00001.1, FANhyb_rscf00006687.1.g00001.1, FANhyb_rscf00000683.1.g00004.1, FANhyb_icon17234110_o.1.g00001.1, FANhyb_rscf00000024.1.g00021.1, FANhyb_rscf00000814.1.g00007.1, FANhyb_rscf00002279.1.g00002.1, FANhyb_icon20322779_s.1.g00001.1, FANhyb_icon00034913_a.1.g00001.1, FANhyb_icon00040024_a.1.g00001.1, FANhyb_rscf00000608.1.g00003.1, FANhyb_icon16938972_o.1.g00001.1, FANhyb_iscf00273997_s.1.g00001.1, FANhyb_icon00000352_a.1.g00001.1, FANhyb_icon18574299_s.1.g00001.1, FANhyb_rscf00000220.1.g00008.1, FANhyb_icon00044190_a.1.g00001.1, FANhyb_icon00038199_a.1.g00001.1,
FANhyb_icon00060300_a.1.g00001.1, FANhyb_rscf00001111.1.g00002.1, FANhyb_rscf00000026.1.g00034.1, FANhyb_icon00028220_a.1.g00001.1, FANhyb_rscf00000388.1.g00008.1, FANhyb_icon14711483_r.1.g00001.1, FANhyb_rscf00000964.1.g00001.1, FANhyb_rscf00001286.1.g00001.1, FANhyb_icon17829691_s.1.g00001.1, FANhyb_icon00038250_a.1.g00001.1, FANhyb_icon16116831_o.1.g00001.1, FANhyb_icon00010223_a.1.g00001.1, FANhyb_rscf00000062.1.g00022.1, FANhyb_rscf00003395.1.g00001.1, FANhyb_icon00010082_a.1.g00001.1, FANhyb_rscf00000151.1.g00015.1, FANhyb_icon00000542_a.1.g00001.1, FANhyb_icon15070359_s.1.g00001.1, FANhyb_icon19855403_s.1.g00001.1, FANhyb_icon00035719_a.1.g00001.1, FANhyb_icon18190395_s.1.g00001.1, FANhyb_icon00006093_a.1.g00001.1, FANhyb_rscf00000064.1.g00027.1, FANhyb_rscf00000563.1.g00006.1, FANhyb_icon19010091_o.1.g00001.1,
FANhyb_icon18636165_o.1.g00001.1, FANhyb_rscf00001849.1.g00002.1, FANhyb_icon17960841_s.1.g00001.1, FANhyb_icon00041025_a.1.g00001.1, FANhyb_icon00012134_a.1.g00001.1, FANhyb_rscf00000968.1.g00002.1, FANhyb_icon19425839_s.1.g00001.1, FANhyb_icon20007557_s.1.g00001.1, FANhyb_rscf00004039.1.g00001.1, FANhyb_rscf00000238.1.g00005.1, FANhyb_icon19037355_s.1.g00001.1, FANhyb_rscf00001346.1.g00001.1, FANhyb_rscf00006618.1.g00001.1, FANhyb_icon20011689_s.1.g00001.1, FANhyb_rscf00000135.1.g00015.1, FANhyb_rscf00000173.1.g00014.1, FANhyb_rscf00000117.1.g00011.1, FANhyb_rscf00000115.1.g00015.1, FANhyb_icon00046239_a.1.g00001.1, FANhyb_icon00009101_a.1.g00001.1, FANhyb_icon00020341_a.1.g00001.1, FANhyb_rscf00000314.1.g00012.1, FANhyb_rscf00000297.1.g00010.1, FANhyb_icon00026308_a.1.g00001.1, FANhyb_icon00038570_a.1.g00001.1,
FANhyb_icon00017110_a.1.g00001.1, FANhyb_rscf00000822.1.g00002.1, FANhyb_icon18156979_o.1.g00001.1, FANhyb_icon00040941_a.1.g00001.1, FANhyb_icon15936502_s.1.g00001.1, FANhyb_icon17186362_s.1.g00001.1, FANhyb_icon14696335_s.1.g00001.1, FANhyb_rscf00000038.1.g00001.1, FANhyb_rscf00000530.1.g00011.1, FANhyb_rscf00000828.1.g00005.1, FANhyb_icon14124793_r.1.g00001.1, FANhyb_icon00039969_a.1.g00001.1, FANhyb_icon00019300_a.1.g00001.1, FANhyb_icon13952237_o.1.g00001.1, FANhyb_icon17715767_o.1.g00001.1, FANhyb_icon17081506_r.1.g00001.1, FANhyb_rscf00004596.1.g00001.1, FANhyb_rscf00000451.1.g00013.1, FANhyb_rscf00000112.1.g00015.1, FANhyb_rscf00000866.1.g00002.1, FANhyb_icon00002962_a.1.g00001.1, FANhyb_rscf00000481.1.g00010.1, FANhyb_icon18952565_s.1.g00001.1, FANhyb_icon19792711_s.1.g00001.1, FANhyb_rscf00000253.1.g00004.1,
FANhyb_rscf00000163.1.g00019.1, FANhyb_rscf00001024.1.g00002.1, FANhyb_rscf00005210.1.g00001.1, FANhyb_icon00015779_a.1.g00001.1, FANhyb_rscf00001168.1.g00002.1, FANhyb_rscf00000892.1.g00007.1, FANhyb_rscf00002760.1.g00001.1, FANhyb_rscf00005346.1.g00001.1, FANhyb_rscf00004788.1.g00001.1, FANhyb_icon19215787_s.1.g00001.1, FANhyb_rscf00000756.1.g00005.1, FANhyb_rscf00006777.1.g00001.1, FANhyb_icon14838779_r.1.g00001.1, FANhyb_icon15291161_r.1.g00001.1, FANhyb_rscf00000079.1.g00006.1, FANhyb_icon18000275_s.1.g00001.1, FANhyb_icon00009310_a.1.g00001.1, FANhyb_rscf00002230.1.g00001.1, FANhyb_icon00026417_a.1.g00001.1, FANhyb_rscf00000061.1.g00023.1, FANhyb_icon19641255_s.1.g00001.1, FANhyb_rscf00000777.1.g00005.1, FANhyb_rscf00001679.1.g00003.1, FANhyb_rscf00003872.1.g00002.1, FANhyb_icon00056291_a.1.g00001.1,
FANhyb_rscf00007320.1.g00001.1, FANhyb_iscf00020152_r.1.g00001.1, FANhyb_rscf00000004.1.g00022.1, FANhyb_rscf00002315.1.g00001.1, FANhyb_icon00034987_a.1.g00001.1, FANhyb_rscf00002342.1.g00001.1, FANhyb_icon00027876_a.1.g00001.1, FANhyb_icon00016260_a.1.g00001.1, FANhyb_rscf00006277.1.g00002.1, FANhyb_rscf00000806.1.g00002.1, FANhyb_rscf00000557.1.g00006.1, FANhyb_rscf00000240.1.g00006.1, FANhyb_rscf00000148.1.g00013.1, FANhyb_rscf00001294.1.g00001.1, FANhyb_icon20150611_s.1.g00001.1, FANhyb_rscf00000186.1.g00012.1, FANhyb_icon16191981_o.1.g00001.1, FANhyb_rscf00000830.1.g00002.1, FANhyb_icon15935014_o.1.g00001.1, FANhyb_rscf00002001.1.g00002.1, FANhyb_icon19969303_s.1.g00001.1, FANhyb_icon00000699_a.1.g00001.1, FANhyb_rscf00000081.1.g00010.1, FANhyb_icon00036252_a.1.g00001.1, FANhyb_icon00037638_a.1.g00001.1,
FANhyb_icon00047386_a.1.g00001.1, FANhyb_icon16211265_r.1.g00001.1, FANhyb_rscf00000118.1.g00002.1, FANhyb_icon00032953_a.1.g00001.1, FANhyb_rscf00000388.1.g00006.1, FANhyb_icon00052593_a.1.g00001.1, FANhyb_icon15688184_o.1.g00001.1, FANhyb_icon00043653_a.1.g00001.1, FANhyb_rscf00001137.1.g00003.1, FANhyb_rscf00000632.1.g00005.1, FANhyb_icon15949092_s.1.g00001.1, FANhyb_icon00015927_a.1.g00001.1, FANhyb_icon00021114_a.1.g00001.1, FANhyb_icon00040797_a.1.g00001.1, FANhyb_icon15621102_o.1.g00001.1, FANhyb_rscf00002317.1.g00001.1, FANhyb_icon00021866_a.1.g00001.1, FANhyb_icon00000681_a.1.g00001.1, FANhyb_icon00001141_a.1.g00001.1, FANhyb_rscf00002468.1.g00001.1, FANhyb_icon20526653_s.1.g00001.1, FANhyb_icon20398955_s.1.g00001.1, FANhyb_icon00023192_a.1.g00001.1, FANhyb_rscf00002271.1.g00002.1, FANhyb_icon00016615_a.1.g00001.1,
FANhyb_icon18678503_s.1.g00001.1, FANhyb_rscf00001827.1.g00002.1, FANhyb_icon20430553_s.1.g00001.1, FANhyb_rscf00000264.1.g00006.1, FANhyb_rscf00005200.1.g00001.1, FANhyb_rscf00000622.1.g00008.1, FANhyb_icon18759625_o.1.g00001.1, FANhyb_rscf00000454.1.g00004.1, FANhyb_icon19554275_s.1.g00001.1, FANhyb_iscf00111637_s.1.g00001.1, FANhyb_rscf00005071.1.g00001.1, FANhyb_icon00016173_a.1.g00001.1, FANhyb_iscf00024139_s.1.g00001.1, FANhyb_icon00009185_a.1.g00001.1, FANhyb_icon17648175_o.1.g00001.1, FANhyb_icon00011313_a.1.g00001.1, FANhyb_rscf00000644.1.g00003.1, FANhyb_rscf00001135.1.g00002.1, FANhyb_icon16780479_r.1.g00001.1, FANhyb_icon14203573_s.1.g00001.1, FANhyb_icon18658381_o.1.g00001.1, FANhyb_icon16663269_r.1.g00001.1, FANhyb_icon00005561_a.1.g00002.1, FANhyb_icon17752459_s.1.g00001.1, FANhyb_iscf00071570_o.1.g00001.1,
FANhyb_rscf00001724.1.g00001.1, FANhyb_rscf00000868.1.g00001.1, FANhyb_icon00034859_a.1.g00001.1, FANhyb_icon00048482_a.1.g00001.1, FANhyb_rscf00000053.1.g00023.1, FANhyb_rscf00000758.1.g00004.1, FANhyb_icon16272611_s.1.g00001.1, FANhyb_icon00054520_a.1.g00001.1, FANhyb_icon00042178_a.1.g00001.1, FANhyb_rscf00000695.1.g00006.1, FANhyb_iscf00099121_s.1.g00001.1, FANhyb_rscf00005334.1.g00001.1, FANhyb_icon19886161_s.1.g00001.1, FANhyb_icon00005983_a.1.g00001.1, FANhyb_icon13873809_r.1.g00001.1, FANhyb_rscf00000020.1.g00007.1, FANhyb_rscf00000734.1.g00004.1, FANhyb_icon00065919_a.1.g00001.1, FANhyb_rscf00000142.1.g00002.1, FANhyb_icon17045612_s.1.g00001.1, FANhyb_rscf00001004.1.g00004.1, FANhyb_rscf00000034.1.g00036.1, FANhyb_rscf00002602.1.g00001.1, FANhyb_icon16122777_o.1.g00001.1, FANhyb_icon20424305_s.1.g00001.1,
FANhyb_icon00033630_a.1.g00001.1, FANhyb_rscf00000345.1.g00012.1, FANhyb_icon18096007_o.1.g00001.1, FANhyb_icon00051176_a.1.g00001.1, FANhyb_rscf00000035.1.g00006.1, FANhyb_rscf00002684.1.g00001.1, FANhyb_icon15385951_s.1.g00001.1, FANhyb_rscf00000321.1.g00002.1, FANhyb_icon00010485_a.1.g00001.1, FANhyb_icon00013153_a.1.g00001.1, FANhyb_rscf00000329.1.g00018.1, FANhyb_rscf00002552.1.g00003.1, FANhyb_rscf00001069.1.g00003.1, FANhyb_icon19112281_s.1.g00001.1, FANhyb_icon00018764_a.1.g00002.1, FANhyb_icon00010011_a.1.g00001.1, FANhyb_icon00060974_a.1.g00001.1, FANhyb_rscf00000170.1.g00009.1, FANhyb_icon18267765_r.1.g00001.1, FANhyb_icon00031834_a.1.g00002.1, FANhyb_icon00023379_a.1.g00001.1, FANhyb_icon16139253_o.1.g00001.1, FANhyb_icon19736823_s.1.g00001.1, FANhyb_icon18785497_r.1.g00001.1, FANhyb_icon18959393_s.1.g00001.1,
FANhyb_icon18123617_s.1.g00001.1, FANhyb_rscf00000482.1.g00008.1, FANhyb_rscf00002076.1.g00002.1, FANhyb_icon17232512_o.1.g00001.1, FANhyb_icon00022181_a.1.g00001.1, FANhyb_rscf00001003.1.g00004.1, FANhyb_icon18295673_s.1.g00001.1, FANhyb_icon00000057_a.1.g00001.1, FANhyb_icon18552131_s.1.g00001.1, FANhyb_icon00001906_a.1.g00001.1, FANhyb_icon14776299_s.1.g00001.1, FANhyb_rscf00000151.1.g00002.1, FANhyb_icon17045610_s.1.g00001.1, FANhyb_icon17061908_s.1.g00001.1, FANhyb_rscf00002200.1.g00001.1, FANhyb_icon14885877_s.1.g00001.1, FANhyb_rscf00000166.1.g00019.1, FANhyb_iscf00133614_s.1.g00001.1, FANhyb_icon00058285_a.1.g00001.1, FANhyb_icon17177264_r.1.g00001.1, FANhyb_rscf00000134.1.g00004.1, FANhyb_icon15700684_s.1.g00001.1, FANhyb_icon16362575_o.1.g00001.1, FANhyb_rscf00001432.1.g00001.1, FANhyb_icon00065871_a.1.g00002.1,
FANhyb_icon16831325_s.1.g00001.1, FANhyb_rscf00006786.1.g00001.1, FANhyb_icon00051206_a.1.g00001.1, FANhyb_icon16235925_s.1.g00001.1, FANhyb_icon17452622_r.1.g00001.1, FANhyb_icon00015567_a.1.g00001.1, FANhyb_icon13523235_r.1.g00001.1, FANhyb_icon00000554_a.1.g00001.1, FANhyb_icon00031522_a.1.g00001.1, FANhyb_icon00048047_a.1.g00001.1
